# Galactose metabolism - Stieleria bergensis SV_7m_r
KEGG pathway sber00052
Organism: Stieleria bergensis SV_7m_r (Prokaryotes > Bacteria > Planctomycetota > Pirellulales)
Genes are placed on KEGG's reference pathway by orthology. The organism may not use every step.
Only part of this genome's gene assignments is listed here.
Class: Metabolism > Carbohydrate metabolism

Reactions:
- UDP-alpha-D-galactose <=> UDP-glucose. UDP-glucose <=> UDP-alpha-D-galactose (R00291, EC 5.1.3.2). Catalysed by UDP-glucose 4-epimerase: galE_1 (SV7mr_45330).
- D-Tagatose 6-phosphate <=> D-Tagatose 1,6-bisphosphate. D-Tagatose 6-phosphate + ATP <=> D-Tagatose 1,6-bisphosphate + ADP (R03236, EC 2.7.1.11). Catalysed by ATP-dependent phosphofructokinase / diphosphate-dependent phosphofructokinase: pfp (SV7mr_47020).
- D-Glucose 1-phosphate <=> alpha-D-Glucose 6-phosphate (R00959, EC 5.4.2.2). Catalysed by phosphoglucomutase: pgcA (SV7mr_14330).
